One subsystem of phaeogem Chrysoparadoxa australica, a genome-scale metabolic model of Chrysoparadoxa australica: 4 reactions and 6 genes.

- 4-coumarate + coenzyme A + ATP => (E)-4-coumaroyl-CoA + AMP + diphosphate in the cytosol. 4-Coumarate:CoA ligase (AMP-forming), encoded by C_australica_Contig_495_3_1.
- 3 malonyl-CoA + (E)-4-coumaroyl-CoA + 3 H+ => naringenin chalcone + 3 CO2 + 4 coenzyme A in the cytosol. rxn01178, encoded by C_australica_Contig_10880_1_1.
- naringenin chalcone => (2S)-naringenin in the cytosol. Naringenin chalcone isomerase, encoded by (C_australica_Contig_457_4_2) or (C_australica_Contig_255_9_5) or (C_australica_Contig_498_8_2) or (C_australica_Contig_1335_3_1).
- dihydro-4-coumaroyl-CoA + 3 malonyl-CoA + 3 H+ => phloretin + 4 coenzyme A + 3 CO2 in the cytosol. RXN-11468, encoded by C_australica_Contig_10880_1_1.

Subsystem: flavonoid di-C-glucosylation